Phosphatidylcholine biosynthesis in Monosiga brevicollis

Class: Phospholipid metabolism. Proteins placed by automatic annotation (unreviewed entries).

Member: phosphatidylethanolamine N-methyltransferase (EC 2.1.1.17); phosphatidyl-N-methylethanolamine N-methyltransferase (EC 2.1.1.71). Genes: MONBRDRAFT_33076 (A9V3D6)
  a 1,2-diacyl-sn-glycero-3-phosphoethanolamine + S-adenosyl-L-methionine = a 1,2-diacyl-sn-glycero-3-phospho-N-methylethanolamine + S-adenosyl-L-homocysteine + H(+) [RHEA:11164]
  a 1,2-diacyl-sn-glycero-3-phospho-N,N-dimethylethanolamine + S-adenosyl-L-methionine = a 1,2-diacyl-sn-glycero-3-phosphocholine + S-adenosyl-L-homocysteine + H(+) [RHEA:32739]
  a 1,2-diacyl-sn-glycero-3-phospho-N-methylethanolamine + S-adenosyl-L-methionine = a 1,2-diacyl-sn-glycero-3-phospho-N,N-dimethylethanolamine + S-adenosyl-L-homocysteine + H(+) [RHEA:32735]
Other members. Genes: MONBRDRAFT_5425 (A9UQY3), MONBRDRAFT_33820 (A9V7R1)
